Organism: Sequoiadendron giganteum
Source: MapMan bin assignment (PLAZA 5.0)

Genes assigned to this bin (2):
- SEGI_03642
- SEGI_07453

MapMan bin: DNA damage response > photoreactivation > class II photolyase (PHR1)
Identifier: 14.9.2
Parent bin: DNA damage response > photoreactivation
